Organism: Phyllostachys heterocycla
Source: PlantRegMap
Method: promoter motif matches that lie in conserved elements or pass the FunTFBS conservation filter

Targets with a functional binding site (FunTFBS) (7):
PH01000215G0640, PH01000341G0490, PH01000589G0040, PH01001216G0110, PH01001904G0150, PH01002022G0120, PH01004608G0120

Targets with a motif in a conserved element (21):
PH01000002G0790, PH01000032G0720, PH01000036G2060, PH01000090G0360, PH01000117G0520, PH01000130G1510, PH01000159G0130, PH01000242G0690, PH01000298G0850, PH01000351G0650, PH01000450G0540, PH01000775G0130, PH01000810G0600, PH01000926G0150, PH01001121G0250, PH01001797G0400, PH01002229G0070, PH01002792G0120, PH01002855G0130, PH01003268G0110, PH01004107G0090

Regulon: PH01000003G1230 targets
